Organism: Pandoraea aquatica. Proteins placed by automatic annotation (unreviewed entries).

Sub-pathway: N(2)-acetyl-L-ornithine from L-glutamate
Step 1 of 4: amino-acid N-acetyltransferase (EC 2.3.1.1). Genes: argA (PAQ31011_04393, A0A5E4YA26)
  L-glutamate + acetyl-CoA = N-acetyl-L-glutamate + CoA + H(+) [RHEA:24292]
Step 1 of 4: amino-acid N-acetyltransferase (EC 2.3.1.1); glutamate N-acetyltransferase (EC 2.3.1.35). Genes: argJ (PAQ31011_02215, A0A5E4URF3)
  L-glutamate + acetyl-CoA = N-acetyl-L-glutamate + CoA + H(+) [RHEA:24292]
  N(2)-acetyl-L-ornithine + L-glutamate = N-acetyl-L-glutamate + L-ornithine [RHEA:15349]
Step 2 of 4: acetylglutamate kinase (EC 2.7.2.8). Genes: argB (PAQ31011_01388, A0A5E4TEC4)
  N-acetyl-L-glutamate + ATP = N-acetyl-L-glutamyl 5-phosphate + ADP [RHEA:14629]
Step 3 of 4: N-acetyl-gamma-glutamyl-phosphate reductase (EC 1.2.1.38). Genes: argC (PAQ31011_02057, A0A5E4UKF9), argC (PAQ31011_03964, A0A5E4XKV1)
  N-acetyl-L-glutamate 5-semialdehyde + phosphate + NADP(+) = N-acetyl-L-glutamyl 5-phosphate + NADPH + H(+) [RHEA:21588]
Step 4 of 4: acetylornithine transaminase (EC 2.6.1.11). Genes: argD (PAQ31011_00540, A0A5E4S3Q9), argD (PAQ31011_02744, A0A5E4VKP9)
  N(2)-acetyl-L-ornithine + 2-oxoglutarate = N-acetyl-L-glutamate 5-semialdehyde + L-glutamate [RHEA:18049]

Sub-pathway: carbamoyl phosphate from bicarbonate
Step 1 of 1: carbamoyl-phosphate synthase (glutamine-hydrolyzing) (EC 6.3.5.5). Genes: carA (PAQ31011_04781, A0A5E4YUU9)
  hydrogencarbonate + L-glutamine + 2 ATP + H2O = carbamoyl phosphate + L-glutamate + 2 ADP + phosphate + 2 H(+) [RHEA:18633]
  L-glutamine + H2O = L-glutamate + NH4(+) [RHEA:15889]
Step 1 of 1: carbamoyl-phosphate synthase (glutamine-hydrolyzing) (EC 6.3.5.5); carbamoyl-phosphate synthase (ammonia) (EC 6.3.4.16). Genes: carB (PAQ31011_04783, A0A5E4YUY4)
  hydrogencarbonate + L-glutamine + 2 ATP + H2O = carbamoyl phosphate + L-glutamate + 2 ADP + phosphate + 2 H(+) [RHEA:18633]
  hydrogencarbonate + NH4(+) + 2 ATP = carbamoyl phosphate + 2 ADP + phosphate + 2 H(+) [RHEA:18029]

Sub-pathway: L-arginine from L-ornithine and carbamoyl phosphate
Step 1 of 3: ornithine carbamoyltransferase (EC 2.1.3.3). Genes: argF_2 (PAQ31011_02683, A0A5E4VHE6)
  carbamoyl phosphate + L-ornithine = L-citrulline + phosphate + H(+) [RHEA:19513]
Step 2 of 3: argininosuccinate synthase (EC 6.3.4.5). Genes: argG (PAQ31011_01517, A0A5E4TLU2)
  L-citrulline + L-aspartate + ATP = 2-(N(omega)-L-arginino)succinate + AMP + diphosphate + H(+) [RHEA:10932]
Step 3 of 3: argininosuccinate lyase (EC 4.3.2.1). Genes: argH (PAQ31011_00175, A0A5E4RHJ7), argH_1 (PAQ31011_00228, A0A5E4RKM0), argH (PAQ31011_04072, A0A5E4XRI4)
  2-(N(omega)-L-arginino)succinate = fumarate + L-arginine [RHEA:24020]

Pathway: L-arginine biosynthesis (amino-acid biosynthesis) in Pandoraea aquatica.
